5-phospho-alpha-D-ribose 1-diphosphate biosynthesis in Waltera intestinalis

Class: Metabolic intermediate biosynthesis. Proteins placed by automatic annotation (unreviewed entries).

Member: phosphopentomutase (EC 5.4.2.7). Genes: deoB (FYJ59_10875, A0A6L5YKC4)
  2-deoxy-alpha-D-ribose 1-phosphate = 2-deoxy-D-ribose 5-phosphate [RHEA:27658]
  alpha-D-ribose 1-phosphate = D-ribose 5-phosphate [RHEA:18793]
